Organism: Nyctereutes procyonoides. Proteins placed by automatic annotation (unreviewed entries).

Member: very-long-chain 3-oxoacyl-CoA synthase (EC 2.3.1.199). Genes: ELOVL3 (NYPRO_LOCUS19199, A0A811ZCD4)
  a very-long-chain acyl-CoA + malonyl-CoA + H(+) = a very-long-chain 3-oxoacyl-CoA + CO2 + CoA [RHEA:32727]
Member: very-long-chain 3-oxoacyl-CoA synthase (EC 2.3.1.199). Genes: ELOVL5 (NYPRO_LOCUS10758, A0A811YK97)
  a very-long-chain acyl-CoA + malonyl-CoA + H(+) = a very-long-chain 3-oxoacyl-CoA + CO2 + CoA [RHEA:32727]
  (5Z,8Z,11Z,14Z)-eicosatetraenoyl-CoA + malonyl-CoA + H(+) = (7Z,10Z,13Z,16Z)-3-oxodocosatetraenoyl-CoA + CO2 + CoA [RHEA:36475]
  (9Z,12Z)-octadecadienoyl-CoA + malonyl-CoA + H(+) = (11Z,14Z)-3-oxoicosa-11,14-dienoyl-CoA + CO2 + CoA [RHEA:36503]
  (9Z,12Z,15Z)-octadecatrienoyl-CoA + malonyl-CoA + H(+) = (11Z,14Z,17Z)-3-oxoeicosatrienoyl-CoA + CO2 + CoA [RHEA:36523]
  (9Z)-octadecenoyl-CoA + malonyl-CoA + H(+) = 3-oxo-(11Z)-eicosenoyl-CoA + CO2 + CoA [RHEA:36511]
  (9Z)-hexadecenoyl-CoA + malonyl-CoA + H(+) = 3-oxo-(11Z)-octadecenoyl-CoA + CO2 + CoA [RHEA:39675]
  (6Z,9Z,12Z,15Z)-octadecatetraenoyl-CoA + malonyl-CoA + H(+) = 3-oxo-(8Z,11Z,14Z,17Z)-eicosatetraenoyl-CoA + CO2 + CoA [RHEA:35391]
  (6Z,9Z,12Z)-octadecatrienoyl-CoA + malonyl-CoA + H(+) = 3-oxo-(8Z,11Z,14Z)-eicosatrienoyl-CoA + CO2 + CoA [RHEA:35379]
  (11Z)-octadecenoyl-CoA + malonyl-CoA + H(+) = 3-oxo-(13Z)-eicosenoyl-CoA + CO2 + CoA [RHEA:39679]
Member: acyl-CoA (8-3)-desaturase (EC 1.14.19.44). Genes: NYPRO_LOCUS3006 (A0A811Y7I6)
  (8Z,11Z,14Z,17Z)-eicosatetraenoyl-CoA + 2 Fe(II)-[cytochrome b5] + O2 + 2 H(+) = (5Z,8Z,11Z,14Z,17Z)-eicosapentaenoyl-CoA + 2 Fe(III)-[cytochrome b5] + 2 H2O [RHEA:46420]
  (8Z,11Z,14Z)-eicosatrienoyl-CoA + 2 Fe(II)-[cytochrome b5] + O2 + 2 H(+) = (5Z,8Z,11Z,14Z)-eicosatetraenoyl-CoA + 2 Fe(III)-[cytochrome b5] + 2 H2O [RHEA:46424]
  (11E)-octadecenoyl-CoA + 2 Fe(II)-[cytochrome b5] + O2 + 2 H(+) = (5Z,11E)-octadecadienoyl-CoA + 2 Fe(III)-[cytochrome b5] + 2 H2O [RHEA:46060]
Member: acyl-CoA 6-desaturase (EC 1.14.19.3). Genes: NYPRO_LOCUS3004 (A0A811XXW4)
  (9Z,12Z,15Z)-octadecatrienoyl-CoA + 2 Fe(II)-[cytochrome b5] + O2 + 2 H(+) = (6Z,9Z,12Z,15Z)-octadecatetraenoyl-CoA + 2 Fe(III)-[cytochrome b5] + 2 H2O [RHEA:47144]
  (9Z,12Z)-octadecadienoyl-CoA + 2 Fe(II)-[cytochrome b5] + O2 + 2 H(+) = (6Z,9Z,12Z)-octadecatrienoyl-CoA + 2 Fe(III)-[cytochrome b5] + 2 H2O [RHEA:47140]
  (11Z,14Z)-eicosadienoyl-CoA + 2 Fe(II)-[cytochrome b5] + O2 + 2 H(+) = (8Z,11Z,14Z)-eicosatrienoyl-CoA + 2 Fe(III)-[cytochrome b5] + 2 H2O [RHEA:39567]
  (11Z,14Z,17Z)-eicosatrienoyl-CoA + 2 Fe(II)-[cytochrome b5] + O2 + 2 H(+) = (8Z,11Z,14Z,17Z)-eicosatetraenoyl-CoA + 2 Fe(III)-[cytochrome b5] + 2 H2O [RHEA:39571]
  (9Z,12Z,15Z,18Z,21Z)-tetracosapentaenoyl-CoA + 2 Fe(II)-[cytochrome b5] + O2 + 2 H(+) = (6Z,9Z,12Z,15Z,18Z,21Z)-tetracosahexaenoyl-CoA + 2 Fe(III)-[cytochrome b5] + 2 H2O [RHEA:36999]
  (11E)-octadecenoyl-CoA + 2 Fe(II)-[cytochrome b5] + O2 + 2 H(+) = (6Z,11E)-octadecadienoyl-CoA + 2 Fe(III)-[cytochrome b5] + 2 H2O [RHEA:46064]
Other members. Genes: NYPRO_LOCUS3003 (A0A811Y098), NYPRO_LOCUS20160 (A0A811ZEY3)

Pathway: polyunsaturated fatty acid biosynthesis (lipid metabolism) in Nyctereutes procyonoides.
